Integrated stress response (ISR) signaling pathway - Lysinibacillus xylanilyticus
KEGG pathway lxn04156
Organism: Lysinibacillus xylanilyticus (Prokaryotes > Bacteria > Bacilli > Lysinibacillus)
Projected from a reference pathway through KEGG orthologs, so not all of it need apply to this organism.
Only part of this genome's gene assignments is listed here.
Class: Cellular Processes > Cell growth and death

[Genes]
dnaK (ACQCPS_17985): molecular chaperone DnaK [K04043]
groL (ACQCPS_23625): chaperonin GroEL [K04077; EC 5.6.1.7]
